Hydrogen sulfide biosynthesis in Ketogulonicigenium vulgare WSH-001

Class: Sulfur metabolism. Proteins placed by automatic annotation (unreviewed entries).

Sub-pathway: sulfite from sulfate
Step 1 of 3: sulfate adenylyltransferase (EC 2.7.7.4). Genes: cysD (KVU_2000, F9Y4V5)
  sulfate + ATP + H(+) = adenosine 5'-phosphosulfate + diphosphate [RHEA:18133]
Step 1 of 3: sulfate adenylyltransferase (EC 2.7.7.4); adenylyl-sulfate kinase (EC 2.7.1.25). Genes: cysN (KVU_1999, F9Y4V4)
  sulfate + ATP + H(+) = adenosine 5'-phosphosulfate + diphosphate [RHEA:18133]
  adenosine 5'-phosphosulfate + ATP = 3'-phosphoadenylyl sulfate + ADP + H(+) [RHEA:24152]
